One subsystem of EMBL GEMs Desulfonatronum lacustre DSM 10312, a genome-scale metabolic model of Desulfonatronum lacustre DSM 10312: 33 reactions and 20 genes.
The model file names no subsystems; reactions are grouped by the subsystem or pathway that their identifiers have in BiGG, VMH, KEGG or MetaCyc, so a group may be only a fragment of its pathway.

1. Calcium / sodium antiporter (1:1)
   Calcium [cytosol] + Sodium [periplasm] ⇌ Sodium [cytosol] + Calcium [periplasm]
   Genes: WP_035261501.1

2. Chloride transport out via proton antiport (2:1) (periplasm)
   H+ [cytosol] + 2 Chloride [periplasm] → 2 Chloride [cytosol] + H+ [periplasm]

3. Iron (III) transport via ABC system (periplasm to cytoplasm), EC 3.6.3.30
   ATP [cytosol] + H2O [cytosol] + Fe3+ [periplasm] → ADP [cytosol] + Fe3+ [cytosol] + H+ [cytosol] + Phosphate [cytosol]
   Genes: WP_035261815.1 and WP_051434265.1 and WP_051434828.1

4. Fe-enterobactin transport via ABC system (periplasm), EC 3.6.3.34
   ATP [cytosol] + H2O [cytosol] + Fe-enterobactin [periplasm] → ADP [cytosol] + Fe-enterobactin [cytosol] + H+ [cytosol] + Phosphate [cytosol]

5. Fe-enterobactin reduction (Fe(III)-unloading)
   FADH2 + 2 Fe-enterobactin → 2 Enterochelin + FAD + 2 Fe2+ + 2 H+  (cytosol)

6. Iron (Fe+2) transport out via proton antiport (periplasm)
   Fe2+ [cytosol] + H+ [periplasm] → H+ [cytosol] + Fe2+ [periplasm]
   Genes: WP_035261779.1

7. Iron (II) transport via ABC system (periplasm)
   ATP [cytosol] + H2O [cytosol] + Fe2+ [periplasm] → ADP [cytosol] + Fe2+ [cytosol] + H+ [cytosol] + Phosphate [cytosol]
   Genes: WP_051434346.1

8. Iron (+2) transport in via permease (no H+)
   Fe2+ [periplasm] → Fe2+ [cytosol]
   Genes: WP_028573201.1

9. Enterochelin transport (secretion periplasm)
   Enterochelin [periplasm] + H+ [periplasm] → H+ [cytosol] + Enterochelin [extracellular space]

10. Mercury (Hg+2) transport out via proton antiport (periplasm)
   Hg2+ [cytosol] + H+ [periplasm] → H+ [cytosol] + Hg2+ [periplasm]
   Genes: WP_035261779.1

11. Nitrious oxide transport (diffusion)
   Nitrous oxide [periplasm] ⇌ Nitrous oxide [cytosol]
   Genes: none (spontaneous)

12. Ammonia reversible transport (periplasm)
   Ammonium [periplasm] ⇌ Ammonium [cytosol]
   Genes: none (spontaneous)

13. Phosphate transport via ABC system (uptake, periplasm), EC 3.6.3.27
   ATP [cytosol] + H2O [cytosol] + Phosphate [periplasm] → ADP [cytosol] + H+ [cytosol] + 2 Phosphate [cytosol]
   Genes: WP_028573495.1 and WP_028573496.1 and WP_028573497.1 and WP_084032161.1

14. Salmochelin S4 Fe III transport via ABC system periplasm
   ATP [cytosol] + H2O [cytosol] + Salmochelin-S4-Fe-III [periplasm] → ADP [cytosol] + H+ [cytosol] + Phosphate [cytosol] + Salmochelin-S4-Fe-III [cytosol]

15. Salmochelin S4 Fe III reduction Fe III unloading
   FADH2 + 2 Salmochelin-S4-Fe-III → FAD + 2 Fe2+ + 2 H+ + 2 Salmochelin-S4  (cytosol)

16. Salmochelin S4 transport secretion periplasm
   H+ [periplasm] + Salmochelin-S4 [periplasm] → H+ [cytosol] + Salmochelin-S4 [extracellular space]

17. Sulfate transport in via proton symport (periplasm to cytoplasm)
   H+ [periplasm] + Sulfate [periplasm] → H+ [cytosol] + Sulfate [cytosol]

18. Cadmium (Cd+2) transport out via proton antiport (periplasm)
   Cadmium [cytosol] + H+ [periplasm] → H+ [cytosol] + Cadmium [periplasm]
   Genes: WP_035261779.1

19. Cadmium (+2) transport in via permease (no H+)
   Cadmium [periplasm] → Cadmium [cytosol]
   Genes: WP_028573201.1

20. Cobalt II transport via ABC system periplasm I
   ATP [cytosol] + H2O [cytosol] + Co2+ [periplasm] → ADP [cytosol] + Co2+ [cytosol] + H+ [cytosol] + Phosphate [cytosol]
   Genes: WP_028571158.1 and WP_028571160.1 and WP_035261211.1

21. Cobalt (Co+2) transport out via proton antiport (periplasm)
   Co2+ [cytosol] + H+ [periplasm] → H+ [cytosol] + Co2+ [periplasm]
   Genes: WP_035261779.1

22. Cobalt transport in via permease (no H+)
   Co2+ [periplasm] → Co2+ [cytosol]
   Genes: WP_028573201.1

23. Copper (Cu+2) ABC transporter (periplasm), EC 3.6.3.4
   ATP [cytosol] + Cu2+ [cytosol] + H2O [cytosol] → ADP [cytosol] + H+ [cytosol] + Phosphate [cytosol] + Cu2+ [periplasm]
   Genes: WP_084032022.1

24. Copper transport in via permease (no H+)
   Cu2+ [periplasm] → Cu2+ [cytosol]
   Genes: WP_028573201.1

25. Potassium transport in via proton symport (periplasm)
   H+ [periplasm] + Potassium [periplasm] → H+ [cytosol] + Potassium [cytosol]
   Genes: WP_028572984.1

26. Potassium transport out via proton antiport (periplasm)
   Potassium [cytosol] + H+ [periplasm] → H+ [cytosol] + Potassium [periplasm]
   Genes: WP_084032095.1

27. Manganese (Mn+2) transport out via proton antiport (periplasm)
   Mn2+ [cytosol] + H+ [periplasm] → H+ [cytosol] + Mn2+ [periplasm]
   Genes: WP_035261779.1

28. Manganese transport in via permease (no H+)
   Mn2+ [periplasm] → Mn2+ [cytosol]
   Genes: WP_028573201.1

29. Nickle (Ni+2) transport out via proton antiport (periplasm)
   Nickel [cytosol] + H+ [periplasm] → H+ [cytosol] + Nickel [periplasm]
   Genes: WP_035261779.1

30. Nickel transport via ABC system (uptake, periplasm), EC 3.6.3.24
   ATP [cytosol] + H2O [cytosol] + Nickel [periplasm] → ADP [cytosol] + H+ [cytosol] + Nickel [cytosol] + Phosphate [cytosol]
   Genes: WP_028571158.1 and WP_028571160.1 and WP_035261211.1

31. Zinc (Zn+2) transport out via proton antiport (periplasm)
   Zinc [cytosol] + H+ [periplasm] → H+ [cytosol] + Zinc [periplasm]
   Genes: WP_035261779.1

32. Zinc transport in via permease (no H+)
   Zinc [periplasm] → Zinc [cytosol]
   Genes: WP_028573201.1

33. Zinc (Zn+2) transport via ABC system (periplasm), EC 3.6.3.5
   ATP [cytosol] + H2O [cytosol] + Zinc [periplasm] → ADP [cytosol] + H+ [cytosol] + Phosphate [cytosol] + Zinc [cytosol]
   Genes: WP_028570895.1 and WP_035261135.1 and WP_035261137.1

Genes: WP_035261501.1, WP_035261779.1, WP_028573201.1, WP_028571158.1, WP_028571160.1, WP_035261211.1, WP_084032022.1, WP_051434346.1, WP_035261815.1, WP_051434265.1, WP_051434828.1, WP_028572984.1, WP_084032095.1, WP_028573495.1, WP_028573496.1, WP_028573497.1, WP_084032161.1, WP_028570895.1, WP_035261135.1, WP_035261137.1

Subsystem: Inorganic Ion Transport and Metabolism